# Cutin, suberine and wax biosynthesis - Ricinus communis (castor bean)
KEGG pathway rcu00073
Organism: Ricinus communis (castor bean) (Eukaryotes > Plants > Eudicots > Spurge family)
Projected from a reference pathway through KEGG orthologs, so not all of it need apply to this organism.
Class: Metabolism > Lipid metabolism

Reactions
Long-chain aldehyde => Alkane. Long-chain aldehyde <=> Alkane + CO (R09466, EC 4.1.99.5). Catalysed by aldehyde decarbonylase: 8266677, 8266676.
Hexadecanoic acid => 16-Hydroxypalmitate. Hexadecanoic acid + [Reduced NADPH---hemoprotein reductase] + Oxygen <=> 16-Hydroxypalmitate + [Oxidized NADPH---hemoprotein reductase] + H2O (R09451, EC 1.14.14.80, 1.14.-.-). Catalysed by fatty acid omega-hydroxylase: 8287395, 8261894; long-chain fatty acid omega-monooxygenase: 8281833.
Feruloyl-CoA + 16-Hydroxypalmitate => 16-Feruloyloxypalmitate. Feruloyl-CoA + 16-Hydroxypalmitate <=> CoA + 16-Feruloyloxypalmitate (R09106, EC 2.3.1.188). Catalysed by omega-hydroxypalmitate O-feruloyl transferase: 8269184, 8285308, 8278585, 8274204, 8264932, 107261412.
16-Hydroxypalmitate <=> 16-Oxopalmitate (R09448, EC 1.1.-.-). Catalysed by fatty acid omega-hydroxy dehydrogenase: 8266961.
16-Hydroxypalmitate => 10,16-Dihydroxyhexadecanoic acid. 16-Hydroxypalmitate + NADPH + Oxygen + H+ <=> 10,16-Dihydroxyhexadecanoic acid + NADP+ + H2O (R09460, EC 1.14.-.-). Catalysed by cytochrome P450 family 77 subfamily A: 8267795, 8284230, 8284229.
(9Z)-Octadecenoic acid => 18-Hydroxyoleate. (9Z)-Octadecenoic acid + [Reduced NADPH---hemoprotein reductase] + Oxygen <=> 18-Hydroxyoleate + [Oxidized NADPH---hemoprotein reductase] + H2O (R09452, EC 1.14.14.80). Catalysed by long-chain fatty acid omega-monooxygenase: 8276374; long-chain fatty acid omega-monooxygenase: 8281833.
18-Hydroxyoleate <=> 18-Oxooleate (R09455, EC 1.1.-.-). Catalysed by fatty acid omega-hydroxy dehydrogenase: 8266961.
18-Hydroxyoleate => 9,10-Epoxy-18-hydroxystearate. 18-Hydroxyoleate + Lipid hydroperoxide <=> 9,10-Epoxy-18-hydroxystearate + Alcohol (R09463, EC 1.11.2.3). Catalysed by peroxygenase: 8265744, 8277337.
Docosanoic acid => 22-Hydroxydocosanoate. Docosanoic acid + NADPH + Oxygen + H+ <=> 22-Hydroxydocosanoate + NADP+ + H2O (R09454, EC 1.14.-.-). Catalysed by fatty acid omega-hydroxylase: 8271886.
22-Hydroxydocosanoate <=> 22-Oxodocosanoate (R09456, EC 1.1.-.-). Catalysed by fatty acid omega-hydroxy dehydrogenase: 8266961.
(9Z)-Octadecenoic acid => 9,10-Epoxystearate. (9Z)-Octadecenoic acid + Lipid hydroperoxide <=> 9,10-Epoxystearate + Alcohol (R09462, EC 1.11.2.3). Catalysed by peroxygenase: 8265744, 8277337.
9,10-Epoxystearate => 9,10-Epoxy-18-hydroxystearate. 9,10-Epoxystearate + NADPH + Oxygen + H+ <=> 9,10-Epoxy-18-hydroxystearate + NADP+ + H2O (R09453, EC 1.14.-.-). Catalysed by fatty acid omega-hydroxylase: 8274750, 8274752.
Long-chain acyl-CoA <=> Wax ester (R09474, EC 2.3.1.20). Catalysed by diacylglycerol/phytol O-acyltransferase: 8288448, 8285287.
Long-chain acyl-CoA => Long-chain alcohol. Long-chain acyl-CoA + 2 NADPH + 2 H+ <=> Long-chain alcohol + 2 NADP+ + CoA (R10104, EC 1.2.1.84). Catalysed by alcohol-forming fatty acyl-CoA reductase: 8277590, 8263347, 8279924, 8261023.

Compounds on the reference map, across all species
Primary alcohol; Hexadecanoic acid; Feruloyl-CoA; Long-chain aldehyde; (9Z)-Octadecenoic acid; Alkane; Ketone; Secondary alcohol; Wax ester; Long-chain acyl-CoA; Docosanoic acid; 10,16-Dihydroxyhexadecanoic acid; 16-Feruloyloxypalmitate; 16-Hydroxypalmitate; 9,10-Epoxystearate; 16-Oxopalmitate; Hexadecanedioate; 18-Hydroxyoleate; 18-Oxooleate; Octadec-9-ene-1,18-dioic-acid; 9,10-Epoxy-18-hydroxystearate; 9,10,18-Trihydroxystearate; 9,10-Dihydroxystearate; 22-Hydroxydocosanoate; 22-Oxodocosanoate; Docosanedioate; Diketone

Related pathways
Fatty acid elongation; Phenylpropanoid biosynthesis; Biosynthesis of unsaturated fatty acids
